A KEGG organism pathway
Organism: Streptococcus mitis (Prokaryotes > Bacteria > Bacilli > Streptococcus)
The steps and any description are KEGG's general ones. This genome's genes are matched to them by orthology.

[Reaction sequence 1]
Step 1: UDP => dUDP. dUDP + Thioredoxin disulfide + H2O <=> Thioredoxin + UDP (R02018, EC 1.17.4.1). Catalysed by ribonucleoside-diphosphate reductase alpha chain: nrdE (smi_1043); ribonucleoside-diphosphate reductase beta chain: nrdF (smi_1042).
Step 2: dUDP <=> dUTP. ATP + dUDP <=> ADP + dUTP (R02331, EC 2.7.4.6). Catalysed by nucleoside-diphosphate kinase: ndk (smi_1845).
Step 3: dUTP => dUMP. dUTP + H2O <=> dUMP + Diphosphate (R02100, EC 3.6.1.23). Catalysed by dUTP diphosphatase: dut (smi_0026).
Step 4: dUMP => dTMP. dUMP + 5,10-Methylenetetrahydrofolate <=> Dihydrofolate + dTMP (R02101, EC 2.1.1.45). Catalysed by thymidylate synthase: smi_1477.
Step 5: dTMP => dTDP. ATP + dTMP <=> ADP + dTDP (R02094, EC 2.7.4.9). Catalysed by dTMP kinase: tmk (smi_0938).
Step 6: dTDP <=> dTTP. ATP + dTDP <=> ADP + dTTP (R02093, EC 2.7.4.6). Catalysed by nucleoside-diphosphate kinase: ndk.

[Reaction sequence 2]
Step 1: UMP <=> UDP. ATP + UMP <=> ADP + UDP (R00158, EC 2.7.4.22). Catalysed by uridylate kinase: pyrH (smi_0949).
Step 2: UDP <=> UTP. ATP + UDP <=> ADP + UTP (R00156, EC 2.7.4.6). Catalysed by nucleoside-diphosphate kinase: ndk.
Step 3: UTP => CTP. ATP + UTP + Ammonia <=> ADP + Orthophosphate + CTP (R00571, EC 6.3.4.2). Catalysed by CTP synthase: pyrG (smi_0401). Alternatively: ATP + UTP + L-Glutamine + H2O <=> ADP + Orthophosphate + CTP + L-Glutamate (R00573, EC 6.3.4.2). Catalysed by CTP synthase: pyrG.
Step 4: CTP <=> CDP. ATP + CDP <=> ADP + CTP (R00570, EC 2.7.4.6). Catalysed by nucleoside-diphosphate kinase: ndk.

[Reaction sequence 3]
Step 1: ADP => dADP. dADP + Thioredoxin disulfide + H2O <=> Thioredoxin + ADP (R02017, EC 1.17.4.1). Catalysed by ribonucleoside-diphosphate reductase alpha chain: nrdE; ribonucleoside-diphosphate reductase beta chain: nrdF.
Step 2: dADP => dATP. ATP + dADP <=> ADP + dATP (R01137, EC 2.7.4.6). Catalysed by nucleoside-diphosphate kinase: ndk.
Step 3: New starting compound: GDP => dGDP. dGDP + Thioredoxin disulfide + H2O <=> GDP + Thioredoxin (R02019, EC 1.17.4.1). Catalysed by ribonucleoside-diphosphate reductase alpha chain: nrdE; ribonucleoside-diphosphate reductase beta chain: nrdF.
Step 4: dGDP => dGTP. ATP + dGDP <=> ADP + dGTP (R01857, EC 2.7.4.6). Catalysed by nucleoside-diphosphate kinase: ndk.
Step 5: New starting compound: CDP => dCDP. dCDP + Thioredoxin disulfide + H2O <=> Thioredoxin + CDP (R02024, EC 1.17.4.1). Catalysed by ribonucleoside-diphosphate reductase alpha chain: nrdE; ribonucleoside-diphosphate reductase beta chain: nrdF.
Step 6: dCDP <=> dCTP. ATP + dCDP <=> ADP + dCTP (R02326, EC 2.7.4.6). Catalysed by nucleoside-diphosphate kinase: ndk.
Step 7: New starting compound: UDP => dUDP. Reaction R02018 (nrdE, nrdF), as in step 1 of reaction sequence 1.
Step 8: dUDP <=> dUTP. Reaction R02331 (ndk), as in step 2 of reaction sequence 1.

[Reaction sequence 4]
Step 1: L-Glutamine => Carbamoyl phosphate. 2 ATP + L-Glutamine + HCO3- + H2O <=> 2 ADP + Orthophosphate + L-Glutamate + Carbamoyl phosphate (R00575, EC 6.3.5.5). Catalysed by carbamoyl-phosphate synthase large subunit: carB (smi_1233); carbamoyl-phosphate synthase small subunit: carA (smi_1234).
Step 2: Carbamoyl phosphate => N-Carbamoyl-L-aspartate. Carbamoyl phosphate + L-Aspartate <=> Orthophosphate + N-Carbamoyl-L-aspartate (R01397, EC 2.1.3.2). Catalysed by aspartate carbamoyltransferase catalytic subunit: pyrB (smi_1235).
Step 3: N-Carbamoyl-L-aspartate <=> (S)-Dihydroorotate. (S)-Dihydroorotate + H2O <=> N-Carbamoyl-L-aspartate (R01993, EC 3.5.2.3). Catalysed by dihydroorotase: pyrC (smi_1057).
Step 4: (S)-Dihydroorotate <=> Orotate. (S)-Dihydroorotate + Fumarate <=> Orotate + Succinate (R01867, EC 1.3.98.1). Catalysed by dihydroorotate dehydrogenase (fumarate): pyrD2 (smi_0815). Alternatively: (S)-Dihydroorotate + NAD+ <=> Orotate + H+ + NADH (R01869, EC 1.3.1.14). Catalysed by dihydroorotate dehydrogenase electron transfer subunit: pyrDII (smi_0964); dihydroorotate dehydrogenase (NAD+) catalytic subunit: pyrD1 (smi_0965).
Step 5: Orotate + 5-Phospho-alpha-D-ribose 1-diphosphate <=> Orotidine 5'-phosphate. Orotidine 5'-phosphate + Diphosphate <=> Orotate + 5-Phospho-alpha-D-ribose 1-diphosphate (R01870, EC 2.4.2.10). Catalysed by orotate phosphoribosyltransferase: smi_1445.
Step 6: Orotidine 5'-phosphate => UMP. Orotidine 5'-phosphate <=> UMP + CO2 (R00965, EC 4.1.1.23). Catalysed by orotidine-5'-phosphate decarboxylase: smi_1446.

[Further reactions]
* 3-Oxopropanoate => 3-Hydroxypropanoate. 3-Hydroxypropanoate + NADP+ <=> 3-Oxopropanoate + NADPH + H+ (R09289, EC 1.1.1.-). Catalysed by 3-hydroxy acid dehydrogenase / malonic semialdehyde reductase: smi_0406.
* Uracil => UMP. UMP + Diphosphate <=> Uracil + 5-Phospho-alpha-D-ribose 1-diphosphate (R00966, EC 2.4.2.9). Catalysed by uracil phosphoribosyltransferase: upp (smi_1418); pyrimidine operon attenuation protein / uracil phosphoribosyltransferase: pyrR (smi_1236).
* UMP => Uridine. UMP + H2O <=> Uridine + Orthophosphate (R00963, EC 3.1.3.-). Catalysed by pyrimidine 5'-nucleotidase: smi_1054.
* Uridine => UMP. ATP + Uridine <=> ADP + UMP (R00964, EC 2.7.1.48). Catalysed by uridine kinase: udK (smi_1013), smi_1908.
* Uridine => UMP. UTP + Uridine <=> UDP + UMP (R00967). Catalysed by uridine kinase: udK, smi_1908.
* Uridine => UMP. GTP + Uridine <=> GDP + UMP (R00968, EC 2.7.1.48). Catalysed by uridine kinase: udK, smi_1908.
* Uridine => UMP. ITP + Uridine <=> IDP + UMP (R00970). Catalysed by uridine kinase: udK, smi_1908.
* Uridine <=> Uracil. Uridine + Orthophosphate <=> Uracil + alpha-D-Ribose 1-phosphate (R01876, EC 2.4.2.2). Catalysed by pyrimidine-nucleoside phosphorylase: deoA (smi_0889).
* Uridine => UMP. dGTP + Uridine <=> dGDP + UMP (R01880). Catalysed by uridine kinase: udK, smi_1908.
* Uridine => UMP. dTTP + Uridine <=> dTDP + UMP (R02097). Catalysed by uridine kinase: udK, smi_1908.
* Uridine => UMP. dCTP + Uridine <=> dCDP + UMP (R02327). Catalysed by uridine kinase: udK, smi_1908.
* Uridine => UMP. dUTP + Uridine <=> dUDP + UMP (R02332). Catalysed by uridine kinase: udK, smi_1908.
* dUMP => dUDP. ATP + dUMP <=> ADP + dUDP (R02098, EC 2.7.4.9). Catalysed by dTMP kinase: tmk.
* dUMP => Deoxyuridine. dUMP + H2O <=> Deoxyuridine + Orthophosphate (R02102, EC 3.1.3.-). Catalysed by pyrimidine 5'-nucleotidase: smi_1054.
* Deoxyuridine => dUMP. ATP + Deoxyuridine <=> ADP + dUMP (R02099, EC 2.7.1.21). Catalysed by thymidine kinase: tdk (smi_1129).
* Deoxyuridine <=> Uracil. Deoxyuridine + Orthophosphate <=> Uracil + 2-Deoxy-D-ribose 1-phosphate (R02484, EC 2.4.2.2). Catalysed by pyrimidine-nucleoside phosphorylase: deoA.
* dTMP => Thymidine. dTMP + H2O <=> Thymidine + Orthophosphate (R01569, EC 3.1.3.-). Catalysed by pyrimidine 5'-nucleotidase: smi_1054.
* Thymidine => dTMP. ATP + Thymidine <=> ADP + dTMP (R01567, EC 2.7.1.21). Catalysed by thymidine kinase: tdk.
* Thymidine <=> Thymine + 2-Deoxy-D-ribose 1-phosphate. Thymidine + Orthophosphate <=> Thymine + 2-Deoxy-D-ribose 1-phosphate (R01570, EC 2.4.2.2). Catalysed by pyrimidine-nucleoside phosphorylase: deoA.
* UTP => dUTP. UTP + Formate <=> dUTP + CO2 + H2O (R11635, EC 1.1.98.6). Catalysed by ribonucleoside-triphosphate reductase (formate): nrdD (smi_1912).
* Cytosine <=> Cytidine. Cytidine + Orthophosphate <=> Cytosine + alpha-D-Ribose 1-phosphate (R02296, EC 2.4.2.2). Catalysed by pyrimidine-nucleoside phosphorylase: deoA.
* Cytidine => CMP. ATP + Cytidine <=> ADP + CMP (R00513, EC 2.7.1.48). Catalysed by uridine kinase: udK, smi_1908.
* CMP => Cytidine. CMP + H2O <=> Cytidine + Orthophosphate (R00511, EC 3.1.3.-). Catalysed by pyrimidine 5'-nucleotidase: smi_1054.
* Cytidine => CMP. UTP + Cytidine <=> UDP + CMP (R00516). Catalysed by uridine kinase: udK, smi_1908.
* CMP <=> CDP. ATP + CMP <=> ADP + CDP (R00512, EC 2.7.4.25). Catalysed by CMP/dCMP kinase: smi_0672.
* dCMP => dUMP. dCMP + H2O <=> dUMP + Ammonia (R01663, EC 3.5.4.12). Catalysed by dCMP deaminase: comEB (smi_1420).
* dCMP => Deoxycytidine. dCMP + H2O <=> Deoxycytidine + Orthophosphate (R01664, EC 3.1.3.-). Catalysed by pyrimidine 5'-nucleotidase: smi_1054.
* dCMP <=> dCDP. ATP + dCMP <=> ADP + dCDP (R01665, EC 2.7.4.25). Catalysed by CMP/dCMP kinase: smi_0672.
* 2'-Deoxy-5-hydroxymethylcytidine-5'-diphosphate => 2'-Deoxy-5-hydroxymethylcytidine-5'-triphosphate. 2'-Deoxy-5-hydroxymethylcytidine-5'-diphosphate + ATP <=> 2'-Deoxy-5-hydroxymethylcytidine-5'-triphosphate + ADP (R00139, EC 2.7.4.6). Catalysed by nucleoside-diphosphate kinase: ndk.
* Deoxycytidine => Deoxyuridine. Deoxycytidine + H2O <=> Deoxyuridine + Ammonia (R02485, EC 3.5.4.5). Catalysed by cytidine deaminase: cdd (smi_0891).
* Cytidine => CMP. GTP + Cytidine <=> GDP + CMP (R00517, EC 2.7.1.48). Catalysed by uridine kinase: udK, smi_1908.
* Cytidine => CMP. dATP + Cytidine <=> dADP + CMP (R01548). Catalysed by uridine kinase: udK, smi_1908.
* Cytidine => Uridine. Cytidine + H2O <=> Uridine + Ammonia (R01878, EC 3.5.4.5). Catalysed by cytidine deaminase: cdd.
* Cytidine => CMP. dGTP + Cytidine <=> dGDP + CMP (R02091). Catalysed by uridine kinase: udK, smi_1908.
* Cytidine => CMP. dCTP + Cytidine <=> dCDP + CMP (R02371). Catalysed by uridine kinase: udK, smi_1908.
* Cytidine => CMP. dUTP + Cytidine <=> dUDP + CMP (R02372). Catalysed by uridine kinase: udK, smi_1908.
* CTP => dCTP. CTP + Formate <=> dCTP + CO2 + H2O (R11636, EC 1.1.98.6). Catalysed by ribonucleoside-triphosphate reductase (formate): nrdD.

Name of this pathway: Pyrimidine metabolism - Streptococcus mitis
KEGG pathway smb00240
Class: Metabolism > Nucleotide metabolism

[Modules complete in this genome]
* Pyrimidine ribonucleotide biosynthesis, UMP => UDP/UTP,CDP/CTP (M00052)
* Deoxyribonucleotide biosynthesis, ADP/GDP/CDP/UDP => dATP/dGTP/dCTP/dUTP (M00053)
* Pyrimidine deoxyribonucleotide biosynthesis, UDP => dTTP (M00938)
